XMP biosynthesis via de novo pathway in Pelagirhabdus alkalitolerans

Class: Purine metabolism. Proteins placed by automatic annotation (unreviewed entries).

Sub-pathway: XMP from IMP
Step 1 of 1: IMP dehydrogenase (EC 1.1.1.205). Genes: guaB (SAMN05421734_1087, A0A1G6LA50)
  IMP + NAD(+) + H2O = XMP + NADH + H(+) [RHEA:11708]
